Phosphatidylcholine biosynthesis in Ursus americanus

Class: Phospholipid metabolism. Proteins placed by automatic annotation (unreviewed entries).

Sub-pathway: phosphatidylcholine from phosphocholine
Step 1 of 2: choline-phosphate cytidylyltransferase (EC 2.7.7.15). Genes: PCYT1B (A0A452S1I5), PCYT1A (A0A452SWY1)
  phosphocholine + CTP + H(+) = CDP-choline + diphosphate [RHEA:18997]

Not placed at a step:
Member: phosphatidylethanolamine N-methyltransferase (EC 2.1.1.17); phosphatidyl-N-methylethanolamine N-methyltransferase (EC 2.1.1.71). Genes: PEMT (A0A452QMI7)
  a 1,2-diacyl-sn-glycero-3-phosphoethanolamine + S-adenosyl-L-methionine = a 1,2-diacyl-sn-glycero-3-phospho-N-methylethanolamine + S-adenosyl-L-homocysteine + H(+) [RHEA:11164]
  a 1,2-diacyl-sn-glycero-3-phospho-N,N-dimethylethanolamine + S-adenosyl-L-methionine = a 1,2-diacyl-sn-glycero-3-phosphocholine + S-adenosyl-L-homocysteine + H(+) [RHEA:32739]
  a 1,2-diacyl-sn-glycero-3-phospho-N-methylethanolamine + S-adenosyl-L-methionine = a 1,2-diacyl-sn-glycero-3-phospho-N,N-dimethylethanolamine + S-adenosyl-L-homocysteine + H(+) [RHEA:32735]
  1,2-di-(9Z,12Z,15Z-octadecatrienoyl)-sn-glycero-3-phospho-N-methylethanolamine + S-adenosyl-L-methionine = 1,2-di-(9Z,12Z,15Z-octadecatrienoyl)-sn-glycero-3-phospho-N,N-dimethylethanolamine + S-adenosyl-L-homocysteine + H(+) [RHEA:70755]
  1,2-di-(9Z-octadecenoyl)-sn-glycero-3-phospho-N-methylethanolamine + S-adenosyl-L-methionine = 1,2-di-(9Z-octadecenoyl)-sn-glycero-3-phospho-N,N-dimethylethanolamine + S-adenosyl-L-homocysteine + H(+) [RHEA:46112]
  1,2-di-(9Z,12Z-octadecadienoyl)-sn-glycero-3-phospho-N,N-dimethylethanolamine + S-adenosyl-L-methionine = 1,2-di-(9Z,12Z-octadecadienoyl)-sn-glycero-3-phosphocholine + S-adenosyl-L-homocysteine + H(+) [RHEA:70747]
  1,2-di-(9Z-octadecenoyl)-sn-glycero-3-phosphoethanolamine + S-adenosyl-L-methionine = 1,2-di-(9Z-octadecenoyl)-sn-glycero-3-phospho-N-methylethanolamine + S-adenosyl-L-homocysteine + H(+) [RHEA:70619]
  1-hexadecanoyl-2-(4Z,7Z,10Z,13Z,16Z,19Z-docosahexaenoyl)-sn-glycero-3-phospho-N-methylethanolamine + S-adenosyl-L-methionine = 1-hexadecanoyl-2-(4Z,7Z,10Z,13Z,16Z,19Z-docosahexaenoyl)-sn-glycero-3-phospho-N,N-dimethylethanolamine + S-adenosyl-L-homocysteine + H(+) [RHEA:70767]
  1,2-di-(9Z,12Z,15Z-octadecatrienoyl)-sn-glycero-3-phospho-N,N-dimethylethanolamine + S-adenosyl-L-methionine = 1,2-di-(9Z,12Z,15Z-octadecatrienoyl)-sn-glycero-3-phosphocholine + S-adenosyl-L-homocysteine + H(+) [RHEA:70759]
  1,2-di-(9Z,12Z-octadecadienoyl)-sn-glycero-3-phosphoethanolamine + S-adenosyl-L-methionine = 1,2-di-(9Z,12Z-octadecadienoyl)-sn-glycero-3-phospho-N-methylethanolamine + S-adenosyl-L-homocysteine + H(+) [RHEA:70739]
  1-hexadecanoyl-2-(4Z,7Z,10Z,13Z,16Z,19Z-docosahexaenoyl)-sn-glycero-3-phospho-N,N-dimethylethanolamine + S-adenosyl-L-methionine = 1-hexadecanoyl-2-(4Z,7Z,10Z,13Z,16Z,19Z-docosahexaenoyl)-sn-glycero-3-phosphocholine + S-adenosyl-L-homocysteine + H(+) [RHEA:70771]
  1,2-di-(9Z,12Z-octadecadienoyl)-sn-glycero-3-phospho-N-methylethanolamine + S-adenosyl-L-methionine = 1,2-di-(9Z,12Z-octadecadienoyl)-sn-glycero-3-phospho-N,N-dimethylethanolamine + S-adenosyl-L-homocysteine + H(+) [RHEA:70743]
  1,2-di-(9Z,12Z,15Z-octadecatrienoyl)-sn-glycero-3-phosphoethanolamine + S-adenosyl-L-methionine = 1,2-di-(9Z,12Z,15Z-octadecatrienoyl)-sn-glycero-3-phospho-N-methylethanolamine + S-adenosyl-L-homocysteine + H(+) [RHEA:70751]
  1-hexadecanoyl-2-(4Z,7Z,10Z,13Z,16Z,19Z-docosahexaenoyl)-sn-glycero-3-phosphoethanolamine + S-adenosyl-L-methionine = 1-hexadecanoyl-2-(4Z,7Z,10Z,13Z,16Z,19Z-docosahexaenoyl)-sn-glycero-3-phospho-N-methylethanolamine + S-adenosyl-L-homocysteine + H(+) [RHEA:70763]
  1,2-di-(9Z-octadecenoyl)-sn-glycero-3-phospho-N,N-dimethylethanolamine + S-adenosyl-L-methionine = 1,2-di-(9Z-octadecenoyl)-sn-glycero-3-phosphocholine + S-adenosyl-L-homocysteine + H(+) [RHEA:70623]
